Chromatin organisation > DNA methylation > ROS1-mediated DNA demethylation
Spirodela polyrhiza, MapMan bin assignment (MapMan store resource 545)

Identifier: 12.5.3
Parent bin: Chromatin organisation > DNA methylation
Child terms with annotated genes: Chromatin organisation > DNA methylation > ROS1-mediated DNA demethylation > methylcytosine-specific DNA glycosylase (ROS1) (1); Chromatin organisation > DNA methylation > ROS1-mediated DNA demethylation > ROS1-recruitment complex (1); Chromatin organisation > DNA methylation > ROS1-mediated DNA demethylation > regulatory factor (MEM1) (1)

Chromatin organisation > DNA methylation > ROS1-mediated DNA demethylation > methylcytosine-specific DNA glycosylase (ROS1) (1):
spipo2g0042300

Chromatin organisation > DNA methylation > ROS1-mediated DNA demethylation > ROS1-recruitment complex (1):
- spipo4g0044400

Chromatin organisation > DNA methylation > ROS1-mediated DNA demethylation > regulatory factor (MEM1) (1):
- spipo18g0027300
